Protein modification > phosphorylation > protein dual-specifity phosphatase families
Physcomitrium patens, MapMan bin assignment (PLAZA 5.0)

Identifier: 18.4.27
Parent bin: Protein modification > phosphorylation
Child terms with annotated genes: Protein modification > phosphorylation > protein dual-specifity phosphatase families > MAP-kinase phosphatase (10)

Protein modification > phosphorylation > protein dual-specifity phosphatase families > MAP-kinase phosphatase (10):
- LOC141044459 (protein-tyrosine-phosphatase MKP1-like)
- LOC112277959 (protein-tyrosine-phosphatase MKP1)
- LOC112273543 (uncharacterized LOC112273543)
- Pp3c9_1168
- LOC112293318 (protein-tyrosine-phosphatase MKP1)
- Pp3c9_1160
- LOC112287108 (protein-tyrosine-phosphatase IBR5)
- LOC112288497 (protein-tyrosine-phosphatase MKP1)
- LOC112276036 (uncharacterized LOC112276036)
- LOC112292881 (protein-tyrosine-phosphatase IBR5)
